# Pseudomonas sp. QE6

Carbohydrate-active enzymes of this genome, by CAZy family (locus or protein name [GenBank protein]).
Taxonomy ID: 3242491
Lineage: cellular organisms; Bacteria; Pseudomonadati; Pseudomonadota; Gammaproteobacteria; Pseudomonadales; Pseudomonadaceae; Pseudomonas; unclassified Pseudomonas
Glycoside Hydrolases (GH) in 25 proteins; GlycosylTransferases (GT) in 45 proteins; Polysaccharide Lyases (PL) in 4 proteins; Carbohydrate Esterases (CE) in 2 proteins; Carbohydrate-Binding Modules (CBM) in 5 proteins

GH3 (3): ACAW63_24930 (BglX) [XEN83956.1]; ACAW63_27165 [XEN80909.1]; ACAW63_23650 (NagZ) [XEN80255.1]
GH15 (1): ACAW63_21900 [XEN79926.1]
GH17 (1): ACAW63_12920 [XEN83516.1]
GH19 (2): ACAW63_07765 [XEN82556.1]; ACAW63_21745 [XEN79896.1]
GH23 (5): ACAW63_23730 [XEN80271.1]; ACAW63_26495 (MltF) [XEN80786.1]; ACAW63_19715 [XEN79514.1]; ACAW63_23210 [XEN80171.1]; ACAW63_20255 [XEN79616.1]
GH23+CBM50+CBM50+CBM50 (1): ACAW63_15845 [XEN78787.1]
GH39 (1): ACAW63_03320 [XEN81712.1]
GH50 (1): ACAW63_11800 [XEN83311.1]
GH73 (1): ACAW63_13530 (FlgJ) [XEN83629.1]
GH102 (1): ACAW63_16070 [XEN78830.1]
GH103 (4): ACAW63_08540 [XEN82694.1]; ACAW63_08490 (MltB) [XEN83836.1]; ACAW63_14390 [XEN78519.1]; ACAW63_10190 (MltB) [XEN83002.1]
GH186 (1): ACAW63_02290 [XEN81519.1]
GHnc (2): ACAW63_06190 [XEN82252.1]; ACAW63_02340 [XEN81528.1]
GT1 (2): ACAW63_19370 [XEN79450.1]; ACAW63_19400 [XEN79456.1]
GT2 (9): ACAW63_05930 [XEN82206.1]; ACAW63_27105 (Alg8) [XEN83971.1]; ACAW63_02285 (MdoH) [XEN81518.1]; ACAW63_02770 [XEN81608.1]; ACAW63_20800 [XEN79718.1]; ACAW63_09765 (ArnC) [XEN82920.1]; ACAW63_03330 [XEN81714.1]; ACAW63_03345 [XEN81717.1]; ACAW63_01900 [XEN81442.1]
GT2+GH17 (1): ACAW63_26000 [XEN80689.1]
GT4 (13): ACAW63_01960 [XEN81454.1]; ACAW63_13100 [XEN83552.1]; ACAW63_05325 [XEN83813.1]; ACAW63_05320 [XEN82090.1]; ACAW63_02760 [XEN81606.1]; ACAW63_05330 [XEN82091.1]; ACAW63_27515 [XEN80974.1]; ACAW63_05260 [XEN82078.1]; ACAW63_03325 [XEN81713.1]; ACAW63_26045 [XEN80698.1]; ACAW63_03315 [XEN81711.1]; ACAW63_05255 [XEN82077.1]; ACAW63_01930 [XEN81448.1]
GT9 (2): ACAW63_01970 (WaaF) [XEN81456.1]; ACAW63_01965 (WaaC) [XEN81455.1]
GT19 (1): ACAW63_25880 (LpxB) [XEN80665.1]
GT20 (1): ACAW63_21895 (OtsA) [XEN79925.1]
GT28 (1): ACAW63_10360 (MurG) [XEN83034.1]
GT30 (1): ACAW63_01830 (WaaA) [XEN81428.1]
GT51 (3): ACAW63_02130 [XEN81487.1]; ACAW63_00350 (MrcB) [XEN81151.1]; ACAW63_06790 (MtgA) [XEN82368.1]
GT73 (1): ACAW63_01910 [XEN81444.1]
GT83 (3): ACAW63_23910 (ArnT) [XEN80304.1]; ACAW63_23425 [XEN80213.1]; ACAW63_09750 (ArnT) [XEN82917.1]
GT89 (2): ACAW63_05275 (fragment) [XEN82081.1]; ACAW63_09670 [XEN82905.1]
GT104 (1): ACAW63_23140 (EarP) [XEN80158.1]
GT119 (2): ACAW63_10355 (FtsW) [XEN83033.1]; ACAW63_08485 (RodA) [XEN83835.1]
GT133 (1): ACAW63_02765 [XEN81607.1]
GTnc (1): ACAW63_01905 [XEN81443.1]
PL5 (1): ACAW63_27135 [XEN83973.1]
PL7 (3): ACAW63_19340 [XEN79444.1]; ACAW63_15695 [XEN78761.1]; ACAW63_14385 [XEN78518.1]
CE4 (1): ACAW63_22815 (PuuE) [XEN80101.1]
CE11 (1): ACAW63_10390 (LpxC) [XEN83040.1]
CBM50 (4): ACAW63_25785 [XEN80646.1]; ACAW63_05005 [XEN82029.1]; ACAW63_06660 (LysM) [XEN82342.1]; ACAW63_01645 (AmiB) [XEN83791.1]